Lipid metabolism > sphingolipid biosynthesis > sphingolipid fatty acid 2-hydroxylase (FAH)
Pisum sativum, MapMan bin assignment (PLAZA 5.0)

Identifier: 5.4.11
Parent bin: Lipid metabolism > sphingolipid biosynthesis

Genes assigned to this bin (2):
- Psat1g165760
- Psat7g092280
